Organism: Setaria italica
Source: MapMan bin assignment (PLAZA 5.0)

Genes assigned to this bin (1):
- Seita.8G109500

MapMan bin: RNA processing > RNA surveillance > exosome complex > EXO9 core complex > component RRP43
Identifier: 16.4.1.1.4
Parent bin: RNA processing > RNA surveillance > exosome complex > EXO9 core complex
